gene19838-v1.0-hybrid targets
Fragaria vesca, PlantRegMap

Method: promoter scan with the factor's binding motif, no further support

Genes with the motif in their promoter (601):
gene14271-v1.0-hybrid, gene00741-v1.0-hybrid, gene05716-v1.0-hybrid, gene01766-v1.0-hybrid, gene22144-v1.0-hybrid, gene19923-v1.0-hybrid, gene10766-v1.0-hybrid, gene12955-v1.0-hybrid, gene01325-v1.0-hybrid, gene03936-v1.0-hybrid, gene30694-v1.0-hybrid, gene09903-v1.0-hybrid, gene17180-v1.0-hybrid, gene04477-v1.0-hybrid, gene03887-v1.0-hybrid, gene05022-v1.0-hybrid, gene10222-v1.0-hybrid, gene29728-v1.0-hybrid, gene29562-v1.0-hybrid, gene27293-v1.0-hybrid, gene29886-v1.0-hybrid, gene17142-v1.0-hybrid, gene32525-v1.0-hybrid, gene34380-v1.0-hybrid, gene29432-v1.0-hybrid,
gene25462-v1.0-hybrid, gene13457-v1.0-hybrid, gene27716-v1.0-hybrid, gene25500-v1.0-hybrid, gene03149-v1.0-hybrid, gene30978-v1.0-hybrid, gene16961-v1.0-hybrid, gene06170-v1.0-hybrid, gene22361-v1.0-hybrid, gene21410-v1.0-hybrid, gene34302-v1.0-hybrid, gene09371-v1.0-hybrid, gene00997-v1.0-hybrid, gene34390-v1.0-hybrid, gene00152-v1.0-hybrid, gene30252-v1.0-hybrid, gene09274-v1.0-hybrid, gene09623-v1.0-hybrid, gene23113-v1.0-hybrid, gene33977-v1.0-hybrid, gene16883-v1.0-hybrid, gene09093-v1.0-hybrid, gene15368-v1.0-hybrid, gene33406-v1.0-hybrid, gene28837-v1.0-hybrid,
gene05352-v1.0-hybrid, gene13404-v1.0-hybrid, gene00394-v1.0-hybrid, gene18520-v1.0-hybrid, gene05804-v1.0-hybrid, gene02593-v1.0-hybrid, gene05354-v1.0-hybrid, gene26319-v1.0-hybrid, gene09622-v1.0-hybrid, gene27755-v1.0-hybrid, gene08599-v1.0-hybrid, gene07449-v1.0-hybrid, gene23140-v1.0-hybrid, gene01615-v1.0-hybrid, gene23626-v1.0-hybrid, gene10952-v1.0-hybrid, gene22539-v1.0-hybrid, gene02158-v1.0-hybrid, gene13535-v1.0-hybrid, gene10338-v1.0-hybrid, gene32224-v1.0-hybrid, gene05524-v1.0-hybrid, gene17697-v1.0-hybrid, gene09148-v1.0-hybrid, gene11327-v1.0-hybrid,
gene24430-v1.0-hybrid, gene21887-v1.0-hybrid, gene05066-v1.0-hybrid, gene29061-v1.0-hybrid, gene16566-v1.0-hybrid, gene04285-v1.0-hybrid, gene05079-v1.0-hybrid, gene02427-v1.0-hybrid, gene03806-v1.0-hybrid, gene35232-v1.0-hybrid, gene21666-v1.0-hybrid, gene29747-v1.0-hybrid, gene25576-v1.0-hybrid, gene27980-v1.0-hybrid, gene22301-v1.0-hybrid, gene21852-v1.0-hybrid, gene03161-v1.0-hybrid, gene31695-v1.0-hybrid, gene21287-v1.0-hybrid, gene04169-v1.0-hybrid, gene14470-v1.0-hybrid, gene35020-v1.0-hybrid, gene30629-v1.0-hybrid, gene22028-v1.0-hybrid, gene27278-v1.0-hybrid,
gene17647-v1.0-hybrid, gene22185-v1.0-hybrid, gene18373-v1.0-hybrid, gene20185-v1.0-hybrid, gene05668-v1.0-hybrid, gene28375-v1.0-hybrid, gene17858-v1.0-hybrid, gene26081-v1.0-hybrid, gene23392-v1.0-hybrid, gene18218-v1.0-hybrid, gene15663-v1.0-hybrid, gene19311-v1.0-hybrid, gene15220-v1.0-hybrid, gene26020-v1.0-hybrid, gene20415-v1.0-hybrid, gene25657-v1.0-hybrid, gene05750-v1.0-hybrid, gene01086-v1.0-hybrid, gene21982-v1.0-hybrid, gene25745-v1.0-hybrid, gene18644-v1.0-hybrid, gene28498-v1.0-hybrid, gene01041-v1.0-hybrid, gene16339-v1.0-hybrid, gene05360-v1.0-hybrid,
gene09719-v1.0-hybrid, gene16701-v1.0-hybrid, gene17702-v1.0-hybrid, gene34807-v1.0-hybrid, gene26005-v1.0-hybrid, gene30943-v1.0-hybrid, gene24942-v1.0-hybrid, gene32242-v1.0-hybrid, gene27754-v1.0-hybrid, gene06870-v1.0-hybrid, gene10896-v1.0-hybrid, gene17820-v1.0-hybrid, gene10708-v1.0-hybrid, gene35076-v1.0-hybrid, gene12634-v1.0-hybrid, gene29796-v1.0-hybrid, gene32604-v1.0-hybrid, gene34576-v1.0-hybrid, gene01334-v1.0-hybrid, gene16132-v1.0-hybrid, gene21642-v1.0-hybrid, gene08031-v1.0-hybrid, gene14821-v1.0-hybrid, gene30089-v1.0-hybrid, gene35213-v1.0-hybrid,
gene28445-v1.0-hybrid, gene20540-v1.0-hybrid, gene23904-v1.0-hybrid, gene31741-v1.0-hybrid, gene25456-v1.0-hybrid, gene14819-v1.0-hybrid, gene26807-v1.0-hybrid, gene23023-v1.0-hybrid, gene20023-v1.0-hybrid, gene08600-v1.0-hybrid, gene31266-v1.0-hybrid, gene25452-v1.0-hybrid, gene27658-v1.0-hybrid, gene00106-v1.0-hybrid, gene05285-v1.0-hybrid, gene34929-v1.0-hybrid, gene00456-v1.0-hybrid, gene13469-v1.0-hybrid, gene23400-v1.0-hybrid, gene31483-v1.0-hybrid, gene11433-v1.0-hybrid, gene27459-v1.0-hybrid, gene10591-v1.0-hybrid, gene13808-v1.0-hybrid, gene21475-v1.0-hybrid,
gene29829-v1.0-hybrid, gene13067-v1.0-hybrid, gene14176-v1.0-hybrid, gene18891-v1.0-hybrid, gene05569-v1.0-hybrid, gene10972-v1.0-hybrid, gene07688-v1.0-hybrid, gene22753-v1.0-hybrid, gene09403-v1.0-hybrid, gene27198-v1.0-hybrid, gene05865-v1.0-hybrid, gene24984-v1.0-hybrid, gene30315-v1.0-hybrid, gene13806-v1.0-hybrid, gene11008-v1.0-hybrid, gene26197-v1.0-hybrid, gene05206-v1.0-hybrid, gene01201-v1.0-hybrid, gene16866-v1.0-hybrid, gene15124-v1.0-hybrid, gene00170-v1.0-hybrid, gene30879-v1.0-hybrid, gene09295-v1.0-hybrid, gene05332-v1.0-hybrid, gene26719-v1.0-hybrid,
gene32063-v1.0-hybrid, gene00561-v1.0-hybrid, gene14021-v1.0-hybrid, gene29840-v1.0-hybrid, gene20087-v1.0-hybrid, gene03347-v1.0-hybrid, gene24190-v1.0-hybrid, gene18115-v1.0-hybrid, gene25843-v1.0-hybrid, gene25735-v1.0-hybrid, gene19666-v1.0-hybrid, gene00326-v1.0-hybrid, gene22985-v1.0-hybrid, gene04435-v1.0-hybrid, gene27786-v1.0-hybrid, gene03286-v1.0-hybrid, gene27685-v1.0-hybrid, gene00523-v1.0-hybrid, gene28914-v1.0-hybrid, gene33880-v1.0-hybrid, gene10954-v1.0-hybrid, gene25968-v1.0-hybrid, gene23344-v1.0-hybrid, gene23200-v1.0-hybrid, gene28829-v1.0-hybrid,
gene30020-v1.0-hybrid, gene07478-v1.0-hybrid, gene28825-v1.0-hybrid, gene32104-v1.0-hybrid, gene01476-v1.0-hybrid, gene03499-v1.0-hybrid, gene22540-v1.0-hybrid, gene27266-v1.0-hybrid, gene03865-v1.0-hybrid, gene21431-v1.0-hybrid, gene23533-v1.0-hybrid, gene05650-v1.0-hybrid, gene08956-v1.0-hybrid, gene16677-v1.0-hybrid, gene18905-v1.0-hybrid, gene12733-v1.0-hybrid, gene34084-v1.0-hybrid, gene12176-v1.0-hybrid, gene20111-v1.0-hybrid, gene30043-v1.0-hybrid, gene24600-v1.0-hybrid, gene02396-v1.0-hybrid, gene30506-v1.0-hybrid, gene07595-v1.0-hybrid, gene03442-v1.0-hybrid,
gene08594-v1.0-hybrid, gene04454-v1.0-hybrid, gene13543-v1.0-hybrid, gene25504-v1.0-hybrid, gene17085-v1.0-hybrid, gene22731-v1.0-hybrid, gene25854-v1.0-hybrid, gene20791-v1.0-hybrid, gene15359-v1.0-hybrid, gene30944-v1.0-hybrid, gene20400-v1.0-hybrid, gene34255-v1.0-hybrid, gene12700-v1.0-hybrid, gene08501-v1.0-hybrid, gene26196-v1.0-hybrid, gene31561-v1.0-hybrid, gene03438-v1.0-hybrid, gene12265-v1.0-hybrid, gene08114-v1.0-hybrid, gene34647-v1.0-hybrid, gene14459-v1.0-hybrid, gene26770-v1.0-hybrid, gene12364-v1.0-hybrid, gene26563-v1.0-hybrid, gene02429-v1.0-hybrid,
gene24393-v1.0-hybrid, gene35219-v1.0-hybrid, gene11916-v1.0-hybrid, gene00162-v1.0-hybrid, gene35068-v1.0-hybrid, gene24157-v1.0-hybrid, gene06723-v1.0-hybrid, gene15391-v1.0-hybrid, gene31810-v1.0-hybrid, gene03490-v1.0-hybrid, gene01247-v1.0-hybrid, gene01100-v1.0-hybrid, gene07335-v1.0-hybrid, gene00314-v1.0-hybrid, gene29835-v1.0-hybrid, gene08929-v1.0-hybrid, gene30407-v1.0-hybrid, gene18272-v1.0-hybrid, gene06796-v1.0-hybrid, gene27265-v1.0-hybrid, gene13601-v1.0-hybrid, gene00134-v1.0-hybrid, gene29186-v1.0-hybrid, gene21013-v1.0-hybrid, gene10998-v1.0-hybrid,
gene09189-v1.0-hybrid, gene04570-v1.0-hybrid, gene22955-v1.0-hybrid, gene11727-v1.0-hybrid, gene17886-v1.0-hybrid, gene17074-v1.0-hybrid, gene29525-v1.0-hybrid, gene18435-v1.0-hybrid, gene08502-v1.0-hybrid, gene00266-v1.0-hybrid, gene06021-v1.0-hybrid, gene01897-v1.0-hybrid, gene01865-v1.0-hybrid, gene16567-v1.0-hybrid, gene09185-v1.0-hybrid, gene26829-v1.0-hybrid, gene30986-v1.0-hybrid, gene21012-v1.0-hybrid, gene31348-v1.0-hybrid, gene12325-v1.0-hybrid, gene34259-v1.0-hybrid, gene15490-v1.0-hybrid, gene30453-v1.0-hybrid, gene10795-v1.0-hybrid, gene11789-v1.0-hybrid,
gene09529-v1.0-hybrid, gene08177-v1.0-hybrid, gene29945-v1.0-hybrid, gene08585-v1.0-hybrid, gene02599-v1.0-hybrid, gene07890-v1.0-hybrid, gene24225-v1.0-hybrid, gene23512-v1.0-hybrid, gene16932-v1.0-hybrid, gene18103-v1.0-hybrid, gene20349-v1.0-hybrid, gene24671-v1.0-hybrid, gene03500-v1.0-hybrid, gene31865-v1.0-hybrid, gene31579-v1.0-hybrid, gene22474-v1.0-hybrid, gene03553-v1.0-hybrid, gene18716-v1.0-hybrid, gene03466-v1.0-hybrid, gene17335-v1.0-hybrid, gene19276-v1.0-hybrid, gene30256-v1.0-hybrid, gene02379-v1.0-hybrid, gene03907-v1.0-hybrid, gene06778-v1.0-hybrid,
gene12288-v1.0-hybrid, gene34345-v1.0-hybrid, gene22669-v1.0-hybrid, gene24024-v1.0-hybrid, gene18249-v1.0-hybrid, gene12242-v1.0-hybrid, gene21915-v1.0-hybrid, gene03316-v1.0-hybrid, gene18885-v1.0-hybrid, gene30340-v1.0-hybrid, gene01472-v1.0-hybrid, gene08927-v1.0-hybrid, gene10015-v1.0-hybrid, gene04526-v1.0-hybrid, gene24893-v1.0-hybrid, gene07381-v1.0-hybrid, gene17450-v1.0-hybrid, gene19339-v1.0-hybrid, gene21192-v1.0-hybrid, gene19805-v1.0-hybrid, gene19389-v1.0-hybrid, gene00224-v1.0-hybrid, gene29638-v1.0-hybrid, gene25223-v1.0-hybrid, gene05866-v1.0-hybrid,
gene01229-v1.0-hybrid, gene29609-v1.0-hybrid, gene03453-v1.0-hybrid, gene01770-v1.0-hybrid, gene30628-v1.0-hybrid, gene21681-v1.0-hybrid, gene23556-v1.0-hybrid, gene20010-v1.0-hybrid, gene00185-v1.0-hybrid, gene24505-v1.0-hybrid, gene01873-v1.0-hybrid, gene01853-v1.0-hybrid, gene01123-v1.0-hybrid, gene21392-v1.0-hybrid, gene24581-v1.0-hybrid, gene02269-v1.0-hybrid, gene09127-v1.0-hybrid, gene15716-v1.0-hybrid, gene08500-v1.0-hybrid, gene26856-v1.0-hybrid, gene03068-v1.0-hybrid, gene25556-v1.0-hybrid, gene25531-v1.0-hybrid, gene23763-v1.0-hybrid, gene27653-v1.0-hybrid,
gene04177-v1.0-hybrid, gene17318-v1.0-hybrid, gene23065-v1.0-hybrid, gene19224-v1.0-hybrid, gene15578-v1.0-hybrid, gene24495-v1.0-hybrid, gene05784-v1.0-hybrid, gene17059-v1.0-hybrid, gene29908-v1.0-hybrid, gene06624-v1.0-hybrid, gene03753-v1.0-hybrid, gene12996-v1.0-hybrid, gene17080-v1.0-hybrid, gene17902-v1.0-hybrid, gene18791-v1.0-hybrid, gene06325-v1.0-hybrid, gene00455-v1.0-hybrid, gene29565-v1.0-hybrid, gene00105-v1.0-hybrid, gene31996-v1.0-hybrid, gene06554-v1.0-hybrid, gene32241-v1.0-hybrid, gene03107-v1.0-hybrid, gene00583-v1.0-hybrid, gene35229-v1.0-hybrid,
gene31250-v1.0-hybrid, gene15317-v1.0-hybrid, gene30342-v1.0-hybrid, gene08572-v1.0-hybrid, gene10263-v1.0-hybrid, gene24482-v1.0-hybrid, gene09804-v1.0-hybrid, gene30266-v1.0-hybrid, gene22030-v1.0-hybrid, gene27635-v1.0-hybrid, gene24250-v1.0-hybrid, gene29252-v1.0-hybrid, gene17096-v1.0-hybrid, gene14599-v1.0-hybrid, gene29885-v1.0-hybrid, gene05620-v1.0-hybrid, gene02528-v1.0-hybrid, gene14255-v1.0-hybrid, gene03642-v1.0-hybrid, gene08816-v1.0-hybrid, gene05448-v1.0-hybrid, gene31617-v1.0-hybrid, gene31885-v1.0-hybrid, gene20552-v1.0-hybrid, gene16109-v1.0-hybrid,
gene26249-v1.0-hybrid, gene30542-v1.0-hybrid, gene09552-v1.0-hybrid, gene19653-v1.0-hybrid, gene26859-v1.0-hybrid, gene01811-v1.0-hybrid, gene03845-v1.0-hybrid, gene00148-v1.0-hybrid, gene21208-v1.0-hybrid, gene23004-v1.0-hybrid, gene17006-v1.0-hybrid, gene34835-v1.0-hybrid, gene35132-v1.0-hybrid, gene21008-v1.0-hybrid, gene17563-v1.0-hybrid, gene08136-v1.0-hybrid, gene20995-v1.0-hybrid, gene15311-v1.0-hybrid, gene26266-v1.0-hybrid, gene02335-v1.0-hybrid, gene34931-v1.0-hybrid, gene13809-v1.0-hybrid, gene12327-v1.0-hybrid, gene14118-v1.0-hybrid, gene16125-v1.0-hybrid,
gene20951-v1.0-hybrid, gene34149-v1.0-hybrid, gene34334-v1.0-hybrid, gene23608-v1.0-hybrid, gene09000-v1.0-hybrid, gene11133-v1.0-hybrid, gene20590-v1.0-hybrid, gene11687-v1.0-hybrid, gene15779-v1.0-hybrid, gene01217-v1.0-hybrid, gene21813-v1.0-hybrid, gene22612-v1.0-hybrid, gene22288-v1.0-hybrid, gene05749-v1.0-hybrid, gene30337-v1.0-hybrid, gene05237-v1.0-hybrid, gene29909-v1.0-hybrid, gene10999-v1.0-hybrid, gene31936-v1.0-hybrid, gene13678-v1.0-hybrid, gene28815-v1.0-hybrid, gene08917-v1.0-hybrid, gene24812-v1.0-hybrid, gene31093-v1.0-hybrid, gene19174-v1.0-hybrid,
gene08885-v1.0-hybrid, gene29946-v1.0-hybrid, gene31883-v1.0-hybrid, gene20088-v1.0-hybrid, gene02390-v1.0-hybrid, gene24943-v1.0-hybrid, gene22982-v1.0-hybrid, gene31901-v1.0-hybrid, gene17655-v1.0-hybrid, gene31578-v1.0-hybrid, gene05586-v1.0-hybrid, gene07071-v1.0-hybrid, gene24401-v1.0-hybrid, gene23935-v1.0-hybrid, gene26105-v1.0-hybrid, gene10650-v1.0-hybrid, gene19520-v1.0-hybrid, gene28870-v1.0-hybrid, gene03973-v1.0-hybrid, gene34082-v1.0-hybrid, gene29566-v1.0-hybrid, gene14447-v1.0-hybrid, gene03501-v1.0-hybrid, gene11925-v1.0-hybrid, gene27920-v1.0-hybrid,
gene15325-v1.0-hybrid, gene35195-v1.0-hybrid, gene09239-v1.0-hybrid, gene21474-v1.0-hybrid, gene20249-v1.0-hybrid, gene14403-v1.0-hybrid, gene31409-v1.0-hybrid, gene27389-v1.0-hybrid, gene05644-v1.0-hybrid, gene16553-v1.0-hybrid, gene31476-v1.0-hybrid, gene16457-v1.0-hybrid, gene28957-v1.0-hybrid, gene01844-v1.0-hybrid, gene23820-v1.0-hybrid, gene00994-v1.0-hybrid, gene14691-v1.0-hybrid, gene14270-v1.0-hybrid, gene23660-v1.0-hybrid, gene13810-v1.0-hybrid, gene14891-v1.0-hybrid, gene28373-v1.0-hybrid, gene29314-v1.0-hybrid, gene09780-v1.0-hybrid, gene34809-v1.0-hybrid,
gene02695-v1.0-hybrid, gene24650-v1.0-hybrid, gene03364-v1.0-hybrid, gene08761-v1.0-hybrid, gene34346-v1.0-hybrid, gene30523-v1.0-hybrid, gene08131-v1.0-hybrid, gene31305-v1.0-hybrid, gene12066-v1.0-hybrid, gene14961-v1.0-hybrid, gene09294-v1.0-hybrid, gene24155-v1.0-hybrid, gene14553-v1.0-hybrid, gene28652-v1.0-hybrid, gene06019-v1.0-hybrid, gene09059-v1.0-hybrid, gene17887-v1.0-hybrid, gene20533-v1.0-hybrid, gene00560-v1.0-hybrid, gene23092-v1.0-hybrid, gene21883-v1.0-hybrid, gene18107-v1.0-hybrid, gene12256-v1.0-hybrid, gene18161-v1.0-hybrid, gene12869-v1.0-hybrid,
gene30697-v1.0-hybrid, gene01261-v1.0-hybrid, gene04900-v1.0-hybrid, gene21793-v1.0-hybrid, gene24070-v1.0-hybrid, gene15774-v1.0-hybrid, gene27123-v1.0-hybrid, gene17939-v1.0-hybrid, gene17253-v1.0-hybrid, gene14219-v1.0-hybrid, gene13645-v1.0-hybrid, gene10905-v1.0-hybrid, gene31202-v1.0-hybrid, gene17165-v1.0-hybrid, gene25283-v1.0-hybrid, gene28622-v1.0-hybrid, gene35027-v1.0-hybrid, gene24540-v1.0-hybrid, gene13754-v1.0-hybrid, gene00991-v1.0-hybrid, gene25839-v1.0-hybrid, gene31960-v1.0-hybrid, gene32352-v1.0-hybrid, gene24411-v1.0-hybrid, gene15615-v1.0-hybrid,
gene22754-v1.0-hybrid
